# Protein homeostasis > autophagy > phagophore expansion > membrane shuttling > ATG9-2-18 membrane-recruiting complex > component ATG18

Organism: Coffea canephora
Source: MapMan bin assignment (PLAZA 5.0)

Genes assigned to this bin (7):
Cc00_g10480 Cc00_g23640 Cc01_g20570 Cc02_g05060 Cc02_g32430 Cc05_g13210 Cc06_g14300

Identifier: 19.3.3.5.1.3
Parent bin: Protein homeostasis > autophagy > phagophore expansion > membrane shuttling > ATG9-2-18 membrane-recruiting complex
